S-adenosyl-L-methionine biosynthesis in Paraglaciecola hydrolytica

Class: Amino-acid biosynthesis. Proteins placed by automatic annotation (unreviewed entries).

Sub-pathway: S-adenosyl-L-methionine from L-methionine
Step 1 of 1: methionine adenosyltransferase (EC 2.5.1.6). Genes: metK (AX660_02550, A0A148KKY4)
  L-methionine + ATP + H2O = S-adenosyl-L-methionine + phosphate + diphosphate [RHEA:21080]
